Oxylipin biosynthesis in Chlamydomonas incerta

Class: Lipid metabolism. Proteins placed by automatic annotation (unreviewed entries).

Other members. Genes: HXX76_000594 (A0A835WEM6)
